DUMP biosynthesis in Cyclobacterium qasimii

Class: Pyrimidine metabolism. Proteins placed by automatic annotation (unreviewed entries).

Sub-pathway: dUMP from dCTP (dUTP route)
Step 2 of 2: dUTP diphosphatase (EC 3.6.1.23). Genes: dut (CQA01_36140, A0A512CGA9)
  dUTP + H2O = dUMP + diphosphate + H(+) [RHEA:10248]
